Non-homologous end-joining - Virgibacillus salidurans
KEGG pathway vik03450
Organism: Virgibacillus salidurans (Prokaryotes > Bacteria > Bacilli > Virgibacillus)
Genes are placed on KEGG's reference pathway by orthology. The organism may not use every step.
Class: Genetic Information Processing > Replication and repair

Nonhomologous end joining (NHEJ) eliminates DNA double-strand breaks (DSBs) by direct ligation. NHEJ involves binding of the KU heterodimer to double-stranded DNA ends, recruitment of DNA-PKcs (MRX complex in yeast), processing of ends, and recruitment of the DNA ligase IV (LIG4)-XRCC4 complex, which brings about ligation. A recent study shows that bacteria accomplish NHEJ using just two proteins (Ku and DNA ligase), whereas eukaryotes require many factors. NHEJ repairs DSBs at all stages of the cell cycle, bringing about the ligation of two DNA DSBs without the need for sequence homology, and so is error-prone.

Genes:
* KFZ58_16980: Ku protein [K10979]
* KFZ58_16985: DNA ligase D [K01971; EC 6.5.1.1]
